Citrate cycle (TCA cycle) - Cylindrospermopsis raciborskii
KEGG pathway crk00020
Organism: Cylindrospermopsis raciborskii (Prokaryotes > Bacteria > Cyanobacteriota > Cylindrospermopsis)
The steps and any description are KEGG's general ones. This genome's genes are matched to them by orthology.
Class: Metabolism > Carbohydrate metabolism

Citrate cycle, first carbon oxidation, oxaloacetate => 2-oxoglutarate (module M00010, complete in this genome)
1) Oxaloacetate + Acetyl-CoA <=> Citrate. Citrate + CoA <=> Acetyl-CoA + H2O + Oxaloacetate (R00351, EC 2.3.3.1). Catalysed by citrate synthase: L3I90_01630.
2) Citrate <=> Isocitrate. Citrate <=> cis-Aconitate + H2O (R01325, EC 4.2.1.3). Catalysed by aconitate hydratase 2 / 2-methylisocitrate dehydratase: acnB (L3I90_07600). Then: Isocitrate <=> cis-Aconitate + H2O (R01900, EC 4.2.1.3). Catalysed by aconitate hydratase 2 / 2-methylisocitrate dehydratase: acnB. Alternatively: Citrate <=> Isocitrate (R01324, EC 4.2.1.3). Catalysed by aconitate hydratase 2 / 2-methylisocitrate dehydratase: acnB.
3) Isocitrate => 2-Oxoglutarate. Isocitrate + NADP+ <=> Oxalosuccinate + NADPH + H+ (R01899, EC 1.1.1.42). Catalysed by isocitrate dehydrogenase: L3I90_09020. Then: Oxalosuccinate <=> 2-Oxoglutarate + CO2 (R00268, EC 1.1.1.42). Catalysed by isocitrate dehydrogenase: L3I90_09020. Alternatively: Isocitrate + NADP+ <=> 2-Oxoglutarate + CO2 + NADPH + H+ (R00267, EC 1.1.1.42). Catalysed by isocitrate dehydrogenase: L3I90_09020.

Pyruvate oxidation, pyruvate => acetyl-CoA (module M00307, complete in this genome)
1) Pyruvate + Thiamin diphosphate => 2-(alpha-Hydroxyethyl)thiamine diphosphate. Pyruvate + Thiamin diphosphate <=> 2-(alpha-Hydroxyethyl)thiamine diphosphate + CO2 (R00014, EC 1.2.4.1). Catalysed by pyruvate dehydrogenase E1 component subunit alpha: pdhA (L3I90_15375); pyruvate dehydrogenase E1 component subunit beta: L3I90_15420.
2) 2-(alpha-Hydroxyethyl)thiamine diphosphate + Enzyme N6-(lipoyl)lysine <=> [Dihydrolipoyllysine-residue acetyltransferase] S-acetyldihydrolipoyllysine + Thiamin diphosphate (R03270, EC 1.2.4.1). Catalysed by pyruvate dehydrogenase E1 component subunit alpha: pdhA; pyruvate dehydrogenase E1 component subunit beta: L3I90_15420.
3) [Dihydrolipoyllysine-residue acetyltransferase] S-acetyldihydrolipoyllysine <=> Acetyl-CoA + Enzyme N6-(dihydrolipoyl)lysine. Acetyl-CoA + Enzyme N6-(dihydrolipoyl)lysine <=> CoA + [Dihydrolipoyllysine-residue acetyltransferase] S-acetyldihydrolipoyllysine (R02569, EC 2.3.1.12). Catalysed by pyruvate dehydrogenase E2 component (dihydrolipoyllysine-residue acetyltransferase): L3I90_12765.
- Alternative to steps 1-3: Pyruvate => Acetyl-CoA. Pyruvate + CoA + NAD+ <=> Acetyl-CoA + CO2 + NADH + H+ (R00209, EC 1.2.1.104). Catalysed by pyruvate dehydrogenase E1 component subunit alpha: pdhA; pyruvate dehydrogenase E1 component subunit beta: L3I90_15420; dihydrolipoyl dehydrogenase: lpdA (L3I90_09710); pyruvate dehydrogenase E2 component (dihydrolipoyllysine-residue acetyltransferase): L3I90_12765. Alternatively: 2 Reduced ferredoxin + Acetyl-CoA + CO2 + 2 H+ <=> 2 Oxidized ferredoxin + Pyruvate + CoA (R01196, EC 1.2.7.1). Catalysed by pyruvate-ferredoxin/flavodoxin oxidoreductase: nifJ (L3I90_06685), nifJ (L3I90_15320). Alternatively: Pyruvate + CoA + Oxidized flavodoxin <=> Acetyl-CoA + CO2 + Reduced flavodoxin (R10866, EC 1.2.8.1). Catalysed by pyruvate-ferredoxin/flavodoxin oxidoreductase: nifJ.
4) Enzyme N6-(dihydrolipoyl)lysine <=> Enzyme N6-(lipoyl)lysine. Enzyme N6-(dihydrolipoyl)lysine + NAD+ <=> Enzyme N6-(lipoyl)lysine + NADH + H+ (R07618, EC 1.8.1.4). Catalysed by dihydrolipoyl dehydrogenase: lpdA.

Citrate cycle (TCA cycle, Krebs cycle) (module M00009, partly present)
1) Acetyl-CoA + Oxaloacetate <=> Citrate. Reaction R00351 (L3I90_01630), as in step 1 of module M00010.
2) Citrate <=> Isocitrate. Reaction R01325 (acnB), as in step 2 of module M00010. Then: Reaction R01900 (acnB), as in step 2 of module M00010. Alternatively: Reaction R01324 (acnB), as in step 2 of module M00010.
3) Isocitrate => 2-Oxoglutarate. Reaction R01899 (L3I90_09020), as in step 3 of module M00010. Then: Reaction R00268 (L3I90_09020), as in step 3 of module M00010. Alternatively: Reaction R00267 (L3I90_09020), as in step 3 of module M00010.
4) 2-Oxoglutarate + Enzyme N6-(lipoyl)lysine => [Dihydrolipoyllysine-residue succinyltransferase] S-succinyldihydrolipoyllysine. Reaction R00621 then R03316 or R01700. No gene is listed for this step.
5) [Dihydrolipoyllysine-residue succinyltransferase] S-succinyldihydrolipoyllysine <=> Succinyl-CoA + Enzyme N6-(dihydrolipoyl)lysine. Reaction R02570. No gene is listed for this step.
6) Enzyme N6-(dihydrolipoyl)lysine <=> Enzyme N6-(lipoyl)lysine. Reaction R07618 (lpdA), as in step 4 of module M00307.
7) Succinyl-CoA <=> Succinate. ATP + Succinate + CoA <=> ADP + Orthophosphate + Succinyl-CoA (R00405, EC 6.2.1.5). Catalysed by succinyl-CoA synthetase alpha subunit: L3I90_13040; succinyl-CoA synthetase beta subunit: L3I90_13045.
8) Succinate <=> Fumarate. Quinone + Succinate <=> Hydroquinone + Fumarate (R02164, EC 1.3.5.1). Catalysed by succinate dehydrogenase flavoprotein subunit: L3I90_14480; succinate dehydrogenase iron-sulfur subunit: L3I90_05875; succinate dehydrogenase cytochrome b subunit: L3I90_09405.
9) Fumarate <=> (S)-Malate. (S)-Malate <=> Fumarate + H2O (R01082, EC 4.2.1.2). Catalysed by fumarate hydratase, class II: L3I90_10440.
10) (S)-Malate => Oxaloacetate. Reaction R00342 or R00361. No gene is listed for this step.

Modules complete in this genome
- Citrate cycle, first carbon oxidation, oxaloacetate => 2-oxoglutarate (M00010)
- Pyruvate oxidation, pyruvate => acetyl-CoA (M00307)
